Fc epsilon RI signaling pathway - Prionailurus bengalensis (leopard cat)
KEGG pathway pbg04664
Organism: Prionailurus bengalensis (leopard cat) (Eukaryotes > Animals > Mammals > Carnivora)
Derived from the reference map by orthology, which does not show that the pathway is active here.
Class: Organismal Systems > Immune system

Fc epsilon RI-mediated signaling pathways in mast cells are initiated by the interaction of antigen (Ag) with IgE bound to the extracellular domain of the alpha chain of Fc epsilon RI. The activation pathways are regulated both positively and negatively by the interactions of numerous signaling molecules. Mast cells that are thus activated release preformed granules which contain biogenic amines (especially histamines) and proteoglycans (especially heparin). The activation of phospholipase A2 causes the release of membrane lipids followed by development of lipid mediators such as leukotrienes (LTC4, LTD4 and LTE4) and prostaglandins (especially PDG2). There is also secretion of cytokines, the most important of which are TNF-alpha, IL-4 and IL-5. These mediators and cytokines contribute to inflammatory responses.

Interactions and regulation (reference wiring, genes placed by orthology):
* Key: -> activation, -| inhibition, => induced expression, =| repressed expression, --- binding, -+- dissociation, ..> indirect effect, -/- lost interaction, ... state change.
* 122469619 [IGH] -> the complex of MS4A2 + FCER1A + FCER1G
* INPP5D -| Phosphatidylinositol-3,4,5-trisphosphate
* Phosphatidylinositol-3,4,5-trisphosphate --- PLCG1/PLCG2
* PLCG1/PLCG2 -> D-myo-Inositol 1,4,5-trisphosphate
* LYN -> MS4A2; FCER1G; BTK; SYK (phosphorylation)
* LYN -| FYN
* BTK -> PLCG1/PLCG2 (phosphorylation)
* FYN -> GAB2 (phosphorylation)
* GAB2 -> PIK3CD group (PIK3CD, PIK3CA, PIK3CB, PIK3R3, PIK3R2, PIK3R1)
* PIK3CD group -> PDPK1; RAC1 group (RAC1, RAC2, RAC3, 122474541 [RAC1])
* PDPK1 -> AKT1/AKT3/AKT2
* RAC1 group -> MAP2K4/MAP2K7; MAP2K3/MAP2K6
* MAP2K3/MAP2K6 -> MAPK12 group (MAPK12, MAPK11, MAPK14, MAPK13)
* MAP2K4/MAP2K7 -> MAPK10/MAPK9/MAPK8
* SYK -> PLCG1/PLCG2; PIK3CD group; LCP2; VAV2/VAV3/VAV1; LAT (phosphorylation)
* SYK -> GAB2
* SYK --- FCER1G
* LCP2 -> PLCG1/PLCG2; VAV2/VAV3/VAV1
* VAV2/VAV3/VAV1 -> RAC1 group
* LAT -> GRB2
* GRB2 -> SOS2/SOS1
* SOS2/SOS1 -> HRAS/KRAS/NRAS
* HRAS/KRAS/NRAS -> RAF1
* RAF1 -> MAP2K1/MAP2K2
* MAP2K1/MAP2K2 -> MAPK1/MAPK3 (phosphorylation)
* MAPK1/MAPK3 -> PLA2G4F group (PLA2G4F, PLA2G4E, PLA2G4D, PLA2G4A, 122468734 [PLA2G4])
* PLA2G4F group -> Arachidonate
* 122469619 [IGH] -> the complex of FCER1G + MS4A2 + FCER1A

Genes:
* ALOX5 (122492984): polyunsaturated fatty acid 5-lipoxygenase [K00461; EC 1.13.11.34]
* PIK3CD (122482064): phosphatidylinositol 4,5-bisphosphate 3-kinase catalytic subunit delta isoform isoform X1 [K00922; EC 2.7.1.153]
* PIK3CA (122491710): phosphatidylinositol 4,5-bisphosphate 3-kinase catalytic subunit alpha isoform [K00922; EC 2.7.1.153]
* PIK3CB (122491934): LOW QUALITY PROTEIN: phosphatidylinositol 4,5-bisphosphate 3-kinase catalytic subunit beta isoform [K00922; EC 2.7.1.153]
* PLCG1 (122496268): 1-phosphatidylinositol 4,5-bisphosphate phosphodiesterase gamma-1 isoform X1 [K01116; EC 3.1.4.11]
* PIK3R3 (122480440): phosphatidylinositol 3-kinase regulatory subunit gamma [K02649]
* PIK3R2 (122487093): phosphatidylinositol 3-kinase regulatory subunit beta [K02649]
* PIK3R1 (122489641): phosphatidylinositol 3-kinase regulatory subunit alpha isoform X1 [K02649]
* PRKCA (122485801): protein kinase C alpha type isoform X1 [K02677; EC 2.7.11.13]
* HRAS (122484176): GTPase HRas isoform X1 [K02833]
* INPP5D (122481926): phosphatidylinositol 3,4,5-trisphosphate 5-phosphatase 1 [K03084; EC 3.1.3.86]
* SOS2 (122469065): son of sevenless homolog 2 isoform X1 [K03099]
* SOS1 (122497238): son of sevenless homolog 1 isoform X1 [K03099]
* TNF (122478253): tumor necrosis factor [K03156]
* GRB2 (122485897): growth factor receptor-bound protein 2 [K04364]
* RAF1 (122487521): LOW QUALITY PROTEIN: RAF proto-oncogene serine/threonine-protein kinase [K04366; EC 2.7.11.1]
* MAP2K1 (122468485): dual specificity mitogen-activated protein kinase kinase 1 isoform X1 [K04368; EC 2.7.12.2]
* MAP2K2 (122486708): dual specificity mitogen-activated protein kinase kinase 2 isoform X1 [K04369; EC 2.7.12.2]
* MAPK1 (122470517): mitogen-activated protein kinase 1 [K04371; EC 2.7.11.24]
* MAPK3 (122471493): mitogen-activated protein kinase 3 isoform X1 [K04371; EC 2.7.11.24]
* RAC1 (122471262): ras-related C3 botulinum toxin substrate 1 isoform X1 [K04392]
* 122474541: LOW QUALITY PROTEIN: ras-related C3 botulinum toxin substrate 1-like [K04392]
* MAP2K4 (122484971): dual specificity mitogen-activated protein kinase kinase 4 [K04430; EC 2.7.12.2]
* MAP2K7 (122488616): dual specificity mitogen-activated protein kinase kinase 7 isoform X1 [K04431; EC 2.7.12.2]
* MAP2K3 (122485071): dual specificity mitogen-activated protein kinase kinase 3 [K04432; EC 2.7.12.2]
* MAP2K6 (122485830): dual specificity mitogen-activated protein kinase kinase 6 isoform X1 [K04433; EC 2.7.12.2]
* MAPK10 (122478691): mitogen-activated protein kinase 10 isoform X1 [K04440; EC 2.7.11.24]
* MAPK9 (122485896): mitogen-activated protein kinase 9 isoform X1 [K04440; EC 2.7.11.24]
* MAPK8 (122492960): mitogen-activated protein kinase 8 isoform X1 [K04440; EC 2.7.11.24]
* MAPK12 (122472987): mitogen-activated protein kinase 12 [K04441; EC 2.7.11.24]
* MAPK11 (122472989): mitogen-activated protein kinase 11 isoform X1 [K04441; EC 2.7.11.24]
* MAPK14 (122490348): mitogen-activated protein kinase 14 isoform X1 [K04441; EC 2.7.11.24]
* MAPK13 (122490350): mitogen-activated protein kinase 13 isoform X1 [K04441; EC 2.7.11.24]
* AKT1 (122469592): RAC-alpha serine/threonine-protein kinase isoform X1 [K04456; EC 2.7.11.1]
* AKT3 (122476061): RAC-gamma serine/threonine-protein kinase isoform X1 [K04456; EC 2.7.11.1]
* AKT2 (122494042): RAC-beta serine/threonine-protein kinase isoform X1 [K04456; EC 2.7.11.1]
* IL3 (122472647): interleukin-3 [K04736]
* CSF2 (122472728): granulocyte-macrophage colony-stimulating factor [K05427]
* IL5 (122487241): interleukin-5 [K05428]
* IL4 (122472844): interleukin-4 [K05430]
* IL13 (122487255): interleukin-13 [K05435]
* FYN (122489876): tyrosine-protein kinase Fyn isoform X1 [K05703; EC 2.7.10.2]
* VAV2 (122475194): guanine nucleotide exchange factor VAV [K05730]
* VAV3 (122480861): guanine nucleotide exchange factor VAV [K05730]
* VAV1 (122486803): guanine nucleotide exchange factor VAV [K05730]
* LYN (122495424): tyrosine-protein kinase Lyn isoform X1 [K05854; EC 2.7.10.2]
* SYK (122475247): tyrosine-protein kinase SYK isoform X1 [K05855; EC 2.7.10.2]
* PLCG2 (122494519): 1-phosphatidylinositol 4,5-bisphosphate phosphodiesterase gamma-2 [K05859; EC 3.1.4.11]
* PDPK1 (122471796): 3-phosphoinositide-dependent protein kinase 1 isoform X1 [K06276; EC 2.7.11.1]
* 122469619: immunoglobulin delta heavy chain-like [K06856]
* LCP2 (122492650): lymphocyte cytosolic protein 2 [K07361]
* LAT (122471517): linker for activation of T cells family member 1 [K07362]
* BTK (122477972): tyrosine-protein kinase BTK [K07370; EC 2.7.10.2]
* KRAS (122473961): GTPase KRas [K07827]
* NRAS (122480981): GTPase NRas [K07828]
* RAC2 (122472709): ras-related C3 botulinum toxin substrate 2 isoform X1 [K07860]
* RAC3 (122485969): ras-related C3 botulinum toxin substrate 3 isoform X1 [K07861]
* FCER1G (122476202): high affinity immunoglobulin epsilon receptor subunit gamma [K07983]
* FCER1A (122475867): high affinity immunoglobulin epsilon receptor subunit alpha [K08089]
* MS4A2 (122483825): high affinity immunoglobulin epsilon receptor subunit beta [K08090]
* GAB2 (122483286): GRB2-associated-binding protein 2 [K08091]
* PLA2G4F (122467661): cytosolic phospholipase A2 zeta [K16342; EC 3.1.1.4]
* PLA2G4E (122467662): cytosolic phospholipase A2 epsilon isoform X1 [K16342; EC 3.1.1.4]
* PLA2G4D (122468029): cytosolic phospholipase A2 delta [K16342; EC 3.1.1.4]
* 122468734: cytosolic phospholipase A2 beta isoform X1 [K16342; EC 3.1.1.4]
* PLA2G4A (122476393): cytosolic phospholipase A2 isoform X1 [K16342; EC 3.1.1.4]
* ALOX5AP (122481139): arachidonate 5-lipoxygenase-activating protein [K20735]
